Polypeptide chain elongation in Actinomadura meyerae

Class: Protein biosynthesis. Proteins placed by automatic annotation (unreviewed entries).

Other members. Genes: efp (SAMN05443665_1001468, A0A239CL31)
